Phospholipid metabolism in Streptomyces showdoensis

Class: Lipid metabolism. Proteins placed by automatic annotation (unreviewed entries).

Member: CDP-diacylglycerol--glycerol-3-phosphate 1-phosphatidyltransferase (EC 2.7.8.5). Genes: VO63_32885 (A0A2P2GDT5)
  a CDP-1,2-diacyl-sn-glycerol + sn-glycerol 3-phosphate = a 1,2-diacyl-sn-glycero-3-phospho-(1'-sn-glycero-3'-phosphate) + CMP + H(+) [RHEA:12593]
Other members. Genes: VO63_34275 (A0A2P2GF77)
